# Styrene degradation - Spongiibacter nanhainus
KEGG pathway snan00643
Organism: Spongiibacter nanhainus (Prokaryotes > Bacteria > other Gammaproteobacteria > Spongiibacter)
Projected from a reference pathway through KEGG orthologs, so not all of it need apply to this organism.
Only part of this genome's gene assignments is listed here.
Class: Metabolism > Xenobiotics biodegradation and metabolism

[Reactions]
* Acrylamide => Acrylic acid. Acrylic acid + Ammonia <=> Acrylamide + H2O (R05551, EC 3.5.1.4). Catalysed by amidase: I6N98_00155, I6N98_03425.
* 2-Phenylacetamide => Phenylacetic acid. 2-Phenylacetamide + H2O <=> Phenylacetic acid + Ammonia (R02540, EC 3.5.1.4). Catalysed by amidase: I6N98_00155, I6N98_03425.
